Lipoprotein biosynthesis (signal peptide cleavage) in [Borrelia] maritima

Class: Protein modification. Proteins placed by automatic annotation (unreviewed entries).

Other members. Genes: lspA (DB723_02350, A0A5J6WD33)
